# RNA biosynthesis > DNA-dependent RNA polymerase (Pol) complexes > Pol I-V shared regulatory components > subunit 8

Organism: Cucumis sativus L.
Source: MapMan bin assignment (PLAZA 5.0)

Genes assigned to this bin (3):
- CsaV3_4G002660
- CsaV3_4G004830
- CsaV3_UNG188480

Identifier: 15.1.6.6
Parent bin: RNA biosynthesis > DNA-dependent RNA polymerase (Pol) complexes > Pol I-V shared regulatory components
